Organism: Amborella trichopoda
Source: PlantRegMap
Method: promoter scan with the factor's binding motif, no further support

Genes with the motif in their promoter (639):
evm_27.TU.AmTr_v1.0_scaffold00165.37, evm_27.TU.AmTr_v1.0_scaffold00066.9, evm_27.TU.AmTr_v1.0_scaffold00003.333, evm_27.TU.AmTr_v1.0_scaffold00026.11, evm_27.TU.AmTr_v1.0_scaffold00096.70, evm_27.TU.AmTr_v1.0_scaffold00004.213, evm_27.TU.AmTr_v1.0_scaffold00015.15, evm_27.TU.AmTr_v1.0_scaffold00048.158, evm_27.TU.AmTr_v1.0_scaffold00158.21, evm_27.TU.AmTr_v1.0_scaffold00049.23, evm_27.TU.AmTr_v1.0_scaffold00019.96, evm_27.TU.AmTr_v1.0_scaffold00001.542, evm_27.TU.AmTr_v1.0_scaffold00018.117, evm_27.TU.AmTr_v1.0_scaffold00077.38, evm_27.TU.AmTr_v1.0_scaffold00599.1, evm_27.TU.AmTr_v1.0_scaffold00095.91, evm_27.TU.AmTr_v1.0_scaffold00005.141, evm_27.TU.AmTr_v1.0_scaffold00017.145, evm_27.TU.AmTr_v1.0_scaffold00055.48, evm_27.TU.AmTr_v1.0_scaffold00087.6, evm_27.TU.AmTr_v1.0_scaffold00016.255, evm_27.TU.AmTr_v1.0_scaffold00001.243, evm_27.TU.AmTr_v1.0_scaffold00023.84, evm_27.TU.AmTr_v1.0_scaffold00013.235, evm_27.TU.AmTr_v1.0_scaffold00057.10,
evm_27.TU.AmTr_v1.0_scaffold00010.539, evm_27.TU.AmTr_v1.0_scaffold00120.45, evm_27.TU.AmTr_v1.0_scaffold00012.361, evm_27.TU.AmTr_v1.0_scaffold00039.36, evm_27.TU.AmTr_v1.0_scaffold00042.6, evm_27.TU.AmTr_v1.0_scaffold00003.128, evm_27.TU.AmTr_v1.0_scaffold00169.35, evm_27.TU.AmTr_v1.0_scaffold00110.119, evm_27.TU.AmTr_v1.0_scaffold00057.258, evm_27.TU.AmTr_v1.0_scaffold00011.130, evm_27.TU.AmTr_v1.0_scaffold00058.188, evm_27.TU.AmTr_v1.0_scaffold00066.82, evm_27.TU.AmTr_v1.0_scaffold00008.228, evm_27.TU.AmTr_v1.0_scaffold00004.153, evm_27.TU.AmTr_v1.0_scaffold00001.297, evm_27.TU.AmTr_v1.0_scaffold00003.444, evm_27.TU.AmTr_v1.0_scaffold00006.222, evm_27.TU.AmTr_v1.0_scaffold00104.21, evm_27.TU.AmTr_v1.0_scaffold00002.573, evm_27.TU.AmTr_v1.0_scaffold00007.339, evm_27.TU.AmTr_v1.0_scaffold00017.39, evm_27.TU.AmTr_v1.0_scaffold00092.55, evm_27.TU.AmTr_v1.0_scaffold00074.36, evm_27.TU.AmTr_v1.0_scaffold00099.108, evm_27.TU.AmTr_v1.0_scaffold00109.53,
evm_27.TU.AmTr_v1.0_scaffold00041.71, evm_27.TU.AmTr_v1.0_scaffold00129.95, evm_27.TU.AmTr_v1.0_scaffold00068.76, evm_27.TU.AmTr_v1.0_scaffold00138.50, evm_27.TU.AmTr_v1.0_scaffold00155.35, evm_27.TU.AmTr_v1.0_scaffold00046.17, evm_27.TU.AmTr_v1.0_scaffold00010.265, evm_27.TU.AmTr_v1.0_scaffold00009.341, evm_27.TU.AmTr_v1.0_scaffold00003.69, evm_27.TU.AmTr_v1.0_scaffold00021.15, evm_27.TU.AmTr_v1.0_scaffold00127.4, evm_27.TU.AmTr_v1.0_scaffold00004.205, evm_27.TU.AmTr_v1.0_scaffold00048.6, evm_27.TU.AmTr_v1.0_scaffold00027.81, evm_27.TU.AmTr_v1.0_scaffold00102.26, evm_27.TU.AmTr_v1.0_scaffold04275.1, evm_27.TU.AmTr_v1.0_scaffold00024.258, evm_27.TU.AmTr_v1.0_scaffold00045.308, evm_27.TU.AmTr_v1.0_scaffold00010.363, evm_27.TU.AmTr_v1.0_scaffold00758.1, evm_27.TU.AmTr_v1.0_scaffold00010.297, evm_27.TU.AmTr_v1.0_scaffold00019.164, evm_27.TU.AmTr_v1.0_scaffold00056.203, evm_27.TU.AmTr_v1.0_scaffold00063.48, evm_27.TU.AmTr_v1.0_scaffold00024.183,
evm_27.TU.AmTr_v1.0_scaffold00054.49, evm_27.TU.AmTr_v1.0_scaffold00045.337, evm_27.TU.AmTr_v1.0_scaffold00025.135, evm_27.TU.AmTr_v1.0_scaffold00001.531, evm_27.TU.AmTr_v1.0_scaffold00040.169, evm_27.TU.AmTr_v1.0_scaffold00086.118, evm_27.TU.AmTr_v1.0_scaffold00044.27, evm_27.TU.AmTr_v1.0_scaffold00087.37, evm_27.TU.AmTr_v1.0_scaffold00021.26, evm_27.TU.AmTr_v1.0_scaffold00033.175, evm_27.TU.AmTr_v1.0_scaffold00029.99, evm_27.TU.AmTr_v1.0_scaffold00080.38, evm_27.TU.AmTr_v1.0_scaffold00007.254, evm_27.TU.AmTr_v1.0_scaffold00002.42, evm_27.TU.AmTr_v1.0_scaffold00586.1, evm_27.TU.AmTr_v1.0_scaffold00138.26, evm_27.TU.AmTr_v1.0_scaffold00020.92, evm_27.TU.AmTr_v1.0_scaffold00004.170, evm_27.TU.AmTr_v1.0_scaffold03230.1, evm_27.TU.AmTr_v1.0_scaffold00182.24, evm_27.TU.AmTr_v1.0_scaffold00017.187, evm_27.TU.AmTr_v1.0_scaffold00009.372, evm_27.TU.AmTr_v1.0_scaffold00003.272, evm_27.TU.AmTr_v1.0_scaffold02385.1, evm_27.TU.AmTr_v1.0_scaffold00184.11,
evm_27.TU.AmTr_v1.0_scaffold00009.105, evm_27.TU.AmTr_v1.0_scaffold00121.18, evm_27.TU.AmTr_v1.0_scaffold00048.72, evm_27.TU.AmTr_v1.0_scaffold00033.199, evm_27.TU.AmTr_v1.0_scaffold00029.203, evm_27.TU.AmTr_v1.0_scaffold00010.55, evm_27.TU.AmTr_v1.0_scaffold00018.2, evm_27.TU.AmTr_v1.0_scaffold00001.366, evm_27.TU.AmTr_v1.0_scaffold00002.165, evm_27.TU.AmTr_v1.0_scaffold00009.139, evm_27.TU.AmTr_v1.0_scaffold00032.97, evm_27.TU.AmTr_v1.0_scaffold00074.40, evm_27.TU.AmTr_v1.0_scaffold00053.38, evm_27.TU.AmTr_v1.0_scaffold00028.27, evm_27.TU.AmTr_v1.0_scaffold00001.555, evm_27.TU.AmTr_v1.0_scaffold00197.4, evm_27.TU.AmTr_v1.0_scaffold00001.232, evm_27.TU.AmTr_v1.0_scaffold00138.16, evm_27.TU.AmTr_v1.0_scaffold00026.6, evm_27.TU.AmTr_v1.0_scaffold00011.205, evm_27.TU.AmTr_v1.0_scaffold00144.36, evm_27.TU.AmTr_v1.0_scaffold00055.49, evm_27.TU.AmTr_v1.0_scaffold00045.56, evm_27.TU.AmTr_v1.0_scaffold00001.556, evm_27.TU.AmTr_v1.0_scaffold00024.130,
evm_27.TU.AmTr_v1.0_scaffold00015.42, evm_27.TU.AmTr_v1.0_scaffold00043.23, evm_27.TU.AmTr_v1.0_scaffold00226.6, evm_27.TU.AmTr_v1.0_scaffold00164.11, evm_27.TU.AmTr_v1.0_scaffold00008.131, evm_27.TU.AmTr_v1.0_scaffold00044.57, evm_27.TU.AmTr_v1.0_scaffold00010.175, evm_27.TU.AmTr_v1.0_scaffold00069.12, evm_27.TU.AmTr_v1.0_scaffold00060.95, evm_27.TU.AmTr_v1.0_scaffold00106.38, evm_27.TU.AmTr_v1.0_scaffold00001.295, evm_27.TU.AmTr_v1.0_scaffold00158.5, evm_27.TU.AmTr_v1.0_scaffold00003.83, evm_27.TU.AmTr_v1.0_scaffold00112.29, evm_27.TU.AmTr_v1.0_scaffold00019.86, evm_27.TU.AmTr_v1.0_scaffold00111.108, evm_27.TU.AmTr_v1.0_scaffold00016.65, evm_27.TU.AmTr_v1.0_scaffold00049.241, evm_27.TU.AmTr_v1.0_scaffold00010.90, evm_27.TU.AmTr_v1.0_scaffold00088.63, evm_27.TU.AmTr_v1.0_scaffold00062.114, evm_27.TU.AmTr_v1.0_scaffold00073.66, evm_27.TU.AmTr_v1.0_scaffold00044.32, evm_27.TU.AmTr_v1.0_scaffold00041.73, evm_27.TU.AmTr_v1.0_scaffold00039.185,
evm_27.TU.AmTr_v1.0_scaffold00045.50, evm_27.TU.AmTr_v1.0_scaffold00011.88, evm_27.TU.AmTr_v1.0_scaffold00139.17, evm_27.TU.AmTr_v1.0_scaffold00002.319, evm_27.TU.AmTr_v1.0_scaffold00039.38, evm_27.TU.AmTr_v1.0_scaffold00065.21, evm_27.TU.AmTr_v1.0_scaffold00134.17, evm_27.TU.AmTr_v1.0_scaffold03929.1, evm_27.TU.AmTr_v1.0_scaffold00012.227, evm_27.TU.AmTr_v1.0_scaffold00121.12, evm_27.TU.AmTr_v1.0_scaffold00017.103, evm_27.TU.AmTr_v1.0_scaffold00056.171, evm_27.TU.AmTr_v1.0_scaffold00016.303, evm_27.TU.AmTr_v1.0_scaffold00124.30, evm_27.TU.AmTr_v1.0_scaffold00124.4, evm_27.TU.AmTr_v1.0_scaffold00025.55, evm_27.TU.AmTr_v1.0_scaffold00010.160, evm_27.TU.AmTr_v1.0_scaffold00019.73, evm_27.TU.AmTr_v1.0_scaffold00057.112, evm_27.TU.AmTr_v1.0_scaffold00075.27, evm_27.TU.AmTr_v1.0_scaffold00091.4, evm_27.TU.AmTr_v1.0_scaffold00137.32, evm_27.TU.AmTr_v1.0_scaffold00007.171, evm_27.TU.AmTr_v1.0_scaffold00126.20, evm_27.TU.AmTr_v1.0_scaffold00055.21,
evm_27.TU.AmTr_v1.0_scaffold00005.112, evm_27.TU.AmTr_v1.0_scaffold00014.48, evm_27.TU.AmTr_v1.0_scaffold00017.37, evm_27.TU.AmTr_v1.0_scaffold00069.90, evm_27.TU.AmTr_v1.0_scaffold00007.373, evm_27.TU.AmTr_v1.0_scaffold00089.38, evm_27.TU.AmTr_v1.0_scaffold04501.1, evm_27.TU.AmTr_v1.0_scaffold00008.110, evm_27.TU.AmTr_v1.0_scaffold00014.125, evm_27.TU.AmTr_v1.0_scaffold00097.25, evm_27.TU.AmTr_v1.0_scaffold00100.54, evm_27.TU.AmTr_v1.0_scaffold00053.57, evm_27.TU.AmTr_v1.0_scaffold00004.45, evm_27.TU.AmTr_v1.0_scaffold00007.133, evm_27.TU.AmTr_v1.0_scaffold00181.2, evm_27.TU.AmTr_v1.0_scaffold00010.540, evm_27.TU.AmTr_v1.0_scaffold00057.3, evm_27.TU.AmTr_v1.0_scaffold00144.12, evm_27.TU.AmTr_v1.0_scaffold00165.34, evm_27.TU.AmTr_v1.0_scaffold00018.78, evm_27.TU.AmTr_v1.0_scaffold00048.159, evm_27.TU.AmTr_v1.0_scaffold00010.53, evm_27.TU.AmTr_v1.0_scaffold00046.104, evm_27.TU.AmTr_v1.0_scaffold00158.10, evm_27.TU.AmTr_v1.0_scaffold00024.167,
evm_27.TU.AmTr_v1.0_scaffold00015.70, evm_27.TU.AmTr_v1.0_scaffold00039.29, evm_27.TU.AmTr_v1.0_scaffold00019.288, evm_27.TU.AmTr_v1.0_scaffold00002.113, evm_27.TU.AmTr_v1.0_scaffold00055.125, evm_27.TU.AmTr_v1.0_scaffold00092.67, evm_27.TU.AmTr_v1.0_scaffold00165.49, evm_27.TU.AmTr_v1.0_scaffold00002.628, evm_27.TU.AmTr_v1.0_scaffold00028.135, evm_27.TU.AmTr_v1.0_scaffold00008.174, evm_27.TU.AmTr_v1.0_scaffold00080.29, evm_27.TU.AmTr_v1.0_scaffold00166.13, evm_27.TU.AmTr_v1.0_scaffold00101.83, evm_27.TU.AmTr_v1.0_scaffold00036.121, evm_27.TU.AmTr_v1.0_scaffold00188.3, evm_27.TU.AmTr_v1.0_scaffold00085.43, evm_27.TU.AmTr_v1.0_scaffold00164.15, evm_27.TU.AmTr_v1.0_scaffold00071.83, evm_27.TU.AmTr_v1.0_scaffold04275.2, evm_27.TU.AmTr_v1.0_scaffold00027.50, evm_27.TU.AmTr_v1.0_scaffold00252.2, evm_27.TU.AmTr_v1.0_scaffold00060.60, evm_27.TU.AmTr_v1.0_scaffold00017.99, evm_27.TU.AmTr_v1.0_scaffold00074.43, evm_27.TU.AmTr_v1.0_scaffold00051.24,
evm_27.TU.AmTr_v1.0_scaffold00005.159, evm_27.TU.AmTr_v1.0_scaffold00055.42, evm_27.TU.AmTr_v1.0_scaffold00044.183, evm_27.TU.AmTr_v1.0_scaffold00001.151, evm_27.TU.AmTr_v1.0_scaffold00126.48, evm_27.TU.AmTr_v1.0_scaffold00031.74, evm_27.TU.AmTr_v1.0_scaffold00162.16, evm_27.TU.AmTr_v1.0_scaffold00014.87, evm_27.TU.AmTr_v1.0_scaffold00004.12, evm_27.TU.AmTr_v1.0_scaffold00068.42, evm_27.TU.AmTr_v1.0_scaffold00063.70, evm_27.TU.AmTr_v1.0_scaffold00111.96, evm_27.TU.AmTr_v1.0_scaffold00021.108, evm_27.TU.AmTr_v1.0_scaffold00010.19, evm_27.TU.AmTr_v1.0_scaffold00004.123, evm_27.TU.AmTr_v1.0_scaffold00025.47, evm_27.TU.AmTr_v1.0_scaffold00068.45, evm_27.TU.AmTr_v1.0_scaffold00091.53, evm_27.TU.AmTr_v1.0_scaffold00096.57, evm_27.TU.AmTr_v1.0_scaffold00022.149, evm_27.TU.AmTr_v1.0_scaffold00001.143, evm_27.TU.AmTr_v1.0_scaffold00040.172, evm_27.TU.AmTr_v1.0_scaffold00045.338, evm_27.TU.AmTr_v1.0_scaffold00016.203, evm_27.TU.AmTr_v1.0_scaffold00001.7,
evm_27.TU.AmTr_v1.0_scaffold00001.388, evm_27.TU.AmTr_v1.0_scaffold00027.103, evm_27.TU.AmTr_v1.0_scaffold00091.57, evm_27.TU.AmTr_v1.0_scaffold00149.62, evm_27.TU.AmTr_v1.0_scaffold00032.218, evm_27.TU.AmTr_v1.0_scaffold00063.93, evm_27.TU.AmTr_v1.0_scaffold00014.2, evm_27.TU.AmTr_v1.0_scaffold00033.36, evm_27.TU.AmTr_v1.0_scaffold00025.404, evm_27.TU.AmTr_v1.0_scaffold00040.186, evm_27.TU.AmTr_v1.0_scaffold03998.1, evm_27.TU.AmTr_v1.0_scaffold00121.31, evm_27.TU.AmTr_v1.0_scaffold00062.222, evm_27.TU.AmTr_v1.0_scaffold00136.50, evm_27.TU.AmTr_v1.0_scaffold00021.182, evm_27.TU.AmTr_v1.0_scaffold00010.324, evm_27.TU.AmTr_v1.0_scaffold00003.51, evm_27.TU.AmTr_v1.0_scaffold00009.227, evm_27.TU.AmTr_v1.0_scaffold00041.134, evm_27.TU.AmTr_v1.0_scaffold00144.28, evm_27.TU.AmTr_v1.0_scaffold00038.203, evm_27.TU.AmTr_v1.0_scaffold00104.27, evm_27.TU.AmTr_v1.0_scaffold00138.9, evm_27.TU.AmTr_v1.0_scaffold00142.16, evm_27.TU.AmTr_v1.0_scaffold00019.248,
evm_27.TU.AmTr_v1.0_scaffold00155.33, evm_27.TU.AmTr_v1.0_scaffold00050.27, evm_27.TU.AmTr_v1.0_scaffold00057.291, evm_27.TU.AmTr_v1.0_scaffold00053.145, evm_27.TU.AmTr_v1.0_scaffold00001.452, evm_27.TU.AmTr_v1.0_scaffold00011.201, evm_27.TU.AmTr_v1.0_scaffold00081.4, evm_27.TU.AmTr_v1.0_scaffold00514.1, evm_27.TU.AmTr_v1.0_scaffold00007.204, evm_27.TU.AmTr_v1.0_scaffold00048.112, evm_27.TU.AmTr_v1.0_scaffold00035.38, evm_27.TU.AmTr_v1.0_scaffold00105.33, evm_27.TU.AmTr_v1.0_scaffold00023.43, evm_27.TU.AmTr_v1.0_scaffold00128.31, evm_27.TU.AmTr_v1.0_scaffold00009.417, evm_27.TU.AmTr_v1.0_scaffold00021.35, evm_27.TU.AmTr_v1.0_scaffold00002.271, evm_27.TU.AmTr_v1.0_scaffold00091.5, evm_27.TU.AmTr_v1.0_scaffold00003.76, evm_27.TU.AmTr_v1.0_scaffold00019.210, evm_27.TU.AmTr_v1.0_scaffold00086.117, evm_27.TU.AmTr_v1.0_scaffold00134.38, evm_27.TU.AmTr_v1.0_scaffold00050.38, evm_27.TU.AmTr_v1.0_scaffold00049.143, evm_27.TU.AmTr_v1.0_scaffold00044.248,
evm_27.TU.AmTr_v1.0_scaffold00010.42, evm_27.TU.AmTr_v1.0_scaffold00027.90, evm_27.TU.AmTr_v1.0_scaffold00120.37, evm_27.TU.AmTr_v1.0_scaffold00065.17, evm_27.TU.AmTr_v1.0_scaffold00062.209, evm_27.TU.AmTr_v1.0_scaffold00048.183, evm_27.TU.AmTr_v1.0_scaffold00029.184, evm_27.TU.AmTr_v1.0_scaffold00111.91, evm_27.TU.AmTr_v1.0_scaffold00170.14, evm_27.TU.AmTr_v1.0_scaffold00037.91, evm_27.TU.AmTr_v1.0_scaffold00033.2, evm_27.TU.AmTr_v1.0_scaffold00123.3, evm_27.TU.AmTr_v1.0_scaffold00528.1, evm_27.TU.AmTr_v1.0_scaffold00068.87, evm_27.TU.AmTr_v1.0_scaffold00062.102, evm_27.TU.AmTr_v1.0_scaffold00142.15, evm_27.TU.AmTr_v1.0_scaffold00016.291, evm_27.TU.AmTr_v1.0_scaffold00030.67, evm_27.TU.AmTr_v1.0_scaffold00057.254, evm_27.TU.AmTr_v1.0_scaffold00059.239, evm_27.TU.AmTr_v1.0_scaffold00017.17, evm_27.TU.AmTr_v1.0_scaffold00131.33, evm_27.TU.AmTr_v1.0_scaffold00474.1, evm_27.TU.AmTr_v1.0_scaffold00091.50, evm_27.TU.AmTr_v1.0_scaffold00021.175,
evm_27.TU.AmTr_v1.0_scaffold00016.220, evm_27.TU.AmTr_v1.0_scaffold00047.105, evm_27.TU.AmTr_v1.0_scaffold00036.147, evm_27.TU.AmTr_v1.0_scaffold00024.356, evm_27.TU.AmTr_v1.0_scaffold00044.2, evm_27.TU.AmTr_v1.0_scaffold00007.249, evm_27.TU.AmTr_v1.0_scaffold00022.226, evm_27.TU.AmTr_v1.0_scaffold00097.26, evm_27.TU.AmTr_v1.0_scaffold00084.42, evm_27.TU.AmTr_v1.0_scaffold00001.545, evm_27.TU.AmTr_v1.0_scaffold00032.29, evm_27.TU.AmTr_v1.0_scaffold00066.195, evm_27.TU.AmTr_v1.0_scaffold00092.33, evm_27.TU.AmTr_v1.0_scaffold00027.93, evm_27.TU.AmTr_v1.0_scaffold00007.270, evm_27.TU.AmTr_v1.0_scaffold00122.5, evm_27.TU.AmTr_v1.0_scaffold00008.130, evm_27.TU.AmTr_v1.0_scaffold00067.206, evm_27.TU.AmTr_v1.0_scaffold00033.19, evm_27.TU.AmTr_v1.0_scaffold00038.240, evm_27.TU.AmTr_v1.0_scaffold00124.17, evm_27.TU.AmTr_v1.0_scaffold00009.96, evm_27.TU.AmTr_v1.0_scaffold00177.21, evm_27.TU.AmTr_v1.0_scaffold00044.29, evm_27.TU.AmTr_v1.0_scaffold00018.61,
evm_27.TU.AmTr_v1.0_scaffold00063.76, evm_27.TU.AmTr_v1.0_scaffold00025.402, evm_27.TU.AmTr_v1.0_scaffold00072.120, evm_27.TU.AmTr_v1.0_scaffold00089.95, evm_27.TU.AmTr_v1.0_scaffold00102.46, evm_27.TU.AmTr_v1.0_scaffold00024.182, evm_27.TU.AmTr_v1.0_scaffold00007.250, evm_27.TU.AmTr_v1.0_scaffold00081.25, evm_27.TU.AmTr_v1.0_scaffold00001.457, evm_27.TU.AmTr_v1.0_scaffold00164.27, evm_27.TU.AmTr_v1.0_scaffold00053.46, evm_27.TU.AmTr_v1.0_scaffold00019.39, evm_27.TU.AmTr_v1.0_scaffold00073.50, evm_27.TU.AmTr_v1.0_scaffold00063.82, evm_27.TU.AmTr_v1.0_scaffold00045.213, evm_27.TU.AmTr_v1.0_scaffold00015.43, evm_27.TU.AmTr_v1.0_scaffold00675.1, evm_27.TU.AmTr_v1.0_scaffold00001.154, evm_27.TU.AmTr_v1.0_scaffold00064.2, evm_27.TU.AmTr_v1.0_scaffold00007.337, evm_27.TU.AmTr_v1.0_scaffold00020.102, evm_27.TU.AmTr_v1.0_scaffold00040.92, evm_27.TU.AmTr_v1.0_scaffold00006.319, evm_27.TU.AmTr_v1.0_scaffold00013.43, evm_27.TU.AmTr_v1.0_scaffold00024.31,
evm_27.TU.AmTr_v1.0_scaffold00125.18, evm_27.TU.AmTr_v1.0_scaffold00016.181, evm_27.TU.AmTr_v1.0_scaffold00162.38, evm_27.TU.AmTr_v1.0_scaffold00170.3, evm_27.TU.AmTr_v1.0_scaffold00017.140, evm_27.TU.AmTr_v1.0_scaffold00124.18, evm_27.TU.AmTr_v1.0_scaffold00088.46, evm_27.TU.AmTr_v1.0_scaffold00040.223, evm_27.TU.AmTr_v1.0_scaffold00101.84, evm_27.TU.AmTr_v1.0_scaffold00046.34, evm_27.TU.AmTr_v1.0_scaffold00067.39, evm_27.TU.AmTr_v1.0_scaffold00073.16, evm_27.TU.AmTr_v1.0_scaffold00069.65, evm_27.TU.AmTr_v1.0_scaffold00012.222, evm_27.TU.AmTr_v1.0_scaffold00043.22, evm_27.TU.AmTr_v1.0_scaffold00044.146, evm_27.TU.AmTr_v1.0_scaffold00091.51, evm_27.TU.AmTr_v1.0_scaffold00161.20, evm_27.TU.AmTr_v1.0_scaffold00010.398, evm_27.TU.AmTr_v1.0_scaffold00105.75, evm_27.TU.AmTr_v1.0_scaffold00184.5, evm_27.TU.AmTr_v1.0_scaffold00110.27, evm_27.TU.AmTr_v1.0_scaffold00066.145, evm_27.TU.AmTr_v1.0_scaffold00167.29, evm_27.TU.AmTr_v1.0_scaffold00099.61,
evm_27.TU.AmTr_v1.0_scaffold00030.123, evm_27.TU.AmTr_v1.0_scaffold00142.25, evm_27.TU.AmTr_v1.0_scaffold00120.28, evm_27.TU.AmTr_v1.0_scaffold00060.52, evm_27.TU.AmTr_v1.0_scaffold00062.103, evm_27.TU.AmTr_v1.0_scaffold00025.198, evm_27.TU.AmTr_v1.0_scaffold00146.35, evm_27.TU.AmTr_v1.0_scaffold00097.48, evm_27.TU.AmTr_v1.0_scaffold00001.483, evm_27.TU.AmTr_v1.0_scaffold00063.37, evm_27.TU.AmTr_v1.0_scaffold00001.509, evm_27.TU.AmTr_v1.0_scaffold00128.18, evm_27.TU.AmTr_v1.0_scaffold00043.2, evm_27.TU.AmTr_v1.0_scaffold00028.108, evm_27.TU.AmTr_v1.0_scaffold00078.66, evm_27.TU.AmTr_v1.0_scaffold00061.34, evm_27.TU.AmTr_v1.0_scaffold00099.152, evm_27.TU.AmTr_v1.0_scaffold00036.13, evm_27.TU.AmTr_v1.0_scaffold00137.25, evm_27.TU.AmTr_v1.0_scaffold00025.345, evm_27.TU.AmTr_v1.0_scaffold00209.5, evm_27.TU.AmTr_v1.0_scaffold00058.155, evm_27.TU.AmTr_v1.0_scaffold00076.32, evm_27.TU.AmTr_v1.0_scaffold00058.47, evm_27.TU.AmTr_v1.0_scaffold00144.8,
evm_27.TU.AmTr_v1.0_scaffold00001.405, evm_27.TU.AmTr_v1.0_scaffold00029.366, evm_27.TU.AmTr_v1.0_scaffold00012.315, evm_27.TU.AmTr_v1.0_scaffold00154.38, evm_27.TU.AmTr_v1.0_scaffold00020.79, evm_27.TU.AmTr_v1.0_scaffold00112.11, evm_27.TU.AmTr_v1.0_scaffold00012.312, evm_27.TU.AmTr_v1.0_scaffold00046.56, evm_27.TU.AmTr_v1.0_scaffold03913.1, evm_27.TU.AmTr_v1.0_scaffold00128.24, evm_27.TU.AmTr_v1.0_scaffold00082.15, evm_27.TU.AmTr_v1.0_scaffold00126.46, evm_27.TU.AmTr_v1.0_scaffold00019.326, evm_27.TU.AmTr_v1.0_scaffold00084.38, evm_27.TU.AmTr_v1.0_scaffold00018.94, evm_27.TU.AmTr_v1.0_scaffold00116.43, evm_27.TU.AmTr_v1.0_scaffold00092.119, evm_27.TU.AmTr_v1.0_scaffold00010.303, evm_27.TU.AmTr_v1.0_scaffold01229.1, evm_27.TU.AmTr_v1.0_scaffold00004.190, evm_27.TU.AmTr_v1.0_scaffold00164.13, evm_27.TU.AmTr_v1.0_scaffold00001.171, evm_27.TU.AmTr_v1.0_scaffold00033.248, evm_27.TU.AmTr_v1.0_scaffold00068.92, evm_27.TU.AmTr_v1.0_scaffold00037.107,
evm_27.TU.AmTr_v1.0_scaffold00062.100, evm_27.TU.AmTr_v1.0_scaffold00011.189, evm_27.TU.AmTr_v1.0_scaffold00022.304, evm_27.TU.AmTr_v1.0_scaffold00003.312, evm_27.TU.AmTr_v1.0_scaffold00044.13, evm_27.TU.AmTr_v1.0_scaffold00150.28, evm_27.TU.AmTr_v1.0_scaffold00112.9, evm_27.TU.AmTr_v1.0_scaffold00006.158, evm_27.TU.AmTr_v1.0_scaffold00144.11, evm_27.TU.AmTr_v1.0_scaffold00038.125, evm_27.TU.AmTr_v1.0_scaffold00098.5, evm_27.TU.AmTr_v1.0_scaffold00001.467, evm_27.TU.AmTr_v1.0_scaffold00009.226, evm_27.TU.AmTr_v1.0_scaffold00002.3, evm_27.TU.AmTr_v1.0_scaffold00045.81, evm_27.TU.AmTr_v1.0_scaffold00001.244, evm_27.TU.AmTr_v1.0_scaffold00057.1, evm_27.TU.AmTr_v1.0_scaffold00049.44, evm_27.TU.AmTr_v1.0_scaffold00122.14, evm_27.TU.AmTr_v1.0_scaffold00033.157, evm_27.TU.AmTr_v1.0_scaffold00147.58, evm_27.TU.AmTr_v1.0_scaffold00072.135, evm_27.TU.AmTr_v1.0_scaffold01345.2, evm_27.TU.AmTr_v1.0_scaffold00030.208, evm_27.TU.AmTr_v1.0_scaffold00005.148,
evm_27.TU.AmTr_v1.0_scaffold00023.164, evm_27.TU.AmTr_v1.0_scaffold00138.44, evm_27.TU.AmTr_v1.0_scaffold00008.208, evm_27.TU.AmTr_v1.0_scaffold00077.33, evm_27.TU.AmTr_v1.0_scaffold00001.280, evm_27.TU.AmTr_v1.0_scaffold00075.64, evm_27.TU.AmTr_v1.0_scaffold00050.31, evm_27.TU.AmTr_v1.0_scaffold00017.283, evm_27.TU.AmTr_v1.0_scaffold00041.238, evm_27.TU.AmTr_v1.0_scaffold00044.107, evm_27.TU.AmTr_v1.0_scaffold00049.203, evm_27.TU.AmTr_v1.0_scaffold00050.61, evm_27.TU.AmTr_v1.0_scaffold00063.49, evm_27.TU.AmTr_v1.0_scaffold00059.59, evm_27.TU.AmTr_v1.0_scaffold00105.72, evm_27.TU.AmTr_v1.0_scaffold00090.98, evm_27.TU.AmTr_v1.0_scaffold00003.227, evm_27.TU.AmTr_v1.0_scaffold00068.74, evm_27.TU.AmTr_v1.0_scaffold00119.22, evm_27.TU.AmTr_v1.0_scaffold00100.65, evm_27.TU.AmTr_v1.0_scaffold00043.50, evm_27.TU.AmTr_v1.0_scaffold00001.591, evm_27.TU.AmTr_v1.0_scaffold00010.453, evm_27.TU.AmTr_v1.0_scaffold00080.34, evm_27.TU.AmTr_v1.0_scaffold00002.45,
evm_27.TU.AmTr_v1.0_scaffold00054.64, evm_27.TU.AmTr_v1.0_scaffold00010.218, evm_27.TU.AmTr_v1.0_scaffold00023.68, evm_27.TU.AmTr_v1.0_scaffold00028.140, evm_27.TU.AmTr_v1.0_scaffold00105.32, evm_27.TU.AmTr_v1.0_scaffold00013.216, evm_27.TU.AmTr_v1.0_scaffold00052.50, evm_27.TU.AmTr_v1.0_scaffold00031.18, evm_27.TU.AmTr_v1.0_scaffold00061.247, evm_27.TU.AmTr_v1.0_scaffold00024.213, evm_27.TU.AmTr_v1.0_scaffold00001.409, evm_27.TU.AmTr_v1.0_scaffold00002.52, evm_27.TU.AmTr_v1.0_scaffold00071.223, evm_27.TU.AmTr_v1.0_scaffold00099.18, evm_27.TU.AmTr_v1.0_scaffold00035.7, evm_27.TU.AmTr_v1.0_scaffold00038.212, evm_27.TU.AmTr_v1.0_scaffold00038.207, evm_27.TU.AmTr_v1.0_scaffold00039.37, evm_27.TU.AmTr_v1.0_scaffold00100.8, evm_27.TU.AmTr_v1.0_scaffold00131.66, evm_27.TU.AmTr_v1.0_scaffold00018.137, evm_27.TU.AmTr_v1.0_scaffold00138.15, evm_27.TU.AmTr_v1.0_scaffold00007.291, evm_27.TU.AmTr_v1.0_scaffold00085.114, evm_27.TU.AmTr_v1.0_scaffold00067.168,
evm_27.TU.AmTr_v1.0_scaffold00150.21, evm_27.TU.AmTr_v1.0_scaffold00016.318, evm_27.TU.AmTr_v1.0_scaffold00018.169, evm_27.TU.AmTr_v1.0_scaffold00008.60, evm_27.TU.AmTr_v1.0_scaffold00130.2, evm_27.TU.AmTr_v1.0_scaffold00001.72, evm_27.TU.AmTr_v1.0_scaffold00008.91, evm_27.TU.AmTr_v1.0_scaffold00120.20, evm_27.TU.AmTr_v1.0_scaffold00106.87, evm_27.TU.AmTr_v1.0_scaffold00009.427, evm_27.TU.AmTr_v1.0_scaffold00012.101, evm_27.TU.AmTr_v1.0_scaffold00061.89, evm_27.TU.AmTr_v1.0_scaffold00029.430, evm_27.TU.AmTr_v1.0_scaffold00140.19, evm_27.TU.AmTr_v1.0_scaffold00047.135, evm_27.TU.AmTr_v1.0_scaffold00130.52, evm_27.TU.AmTr_v1.0_scaffold00044.132, evm_27.TU.AmTr_v1.0_scaffold00023.98, evm_27.TU.AmTr_v1.0_scaffold00101.131, evm_27.TU.AmTr_v1.0_scaffold00018.66, evm_27.TU.AmTr_v1.0_scaffold00029.328, evm_27.TU.AmTr_v1.0_scaffold00036.153, evm_27.TU.AmTr_v1.0_scaffold00064.14, evm_27.TU.AmTr_v1.0_scaffold00065.59, evm_27.TU.AmTr_v1.0_scaffold00059.100,
evm_27.TU.AmTr_v1.0_scaffold00051.6, evm_27.TU.AmTr_v1.0_scaffold00147.30, evm_27.TU.AmTr_v1.0_scaffold00016.232, evm_27.TU.AmTr_v1.0_scaffold00002.514, evm_27.TU.AmTr_v1.0_scaffold00010.54, evm_27.TU.AmTr_v1.0_scaffold00095.50, evm_27.TU.AmTr_v1.0_scaffold00265.2, evm_27.TU.AmTr_v1.0_scaffold00166.33, evm_27.TU.AmTr_v1.0_scaffold00110.38, evm_27.TU.AmTr_v1.0_scaffold00036.101, evm_27.TU.AmTr_v1.0_scaffold00003.301, evm_27.TU.AmTr_v1.0_scaffold00039.35, evm_27.TU.AmTr_v1.0_scaffold00391.2, evm_27.TU.AmTr_v1.0_scaffold00017.144, evm_27.TU.AmTr_v1.0_scaffold00024.3, evm_27.TU.AmTr_v1.0_scaffold00001.144, evm_27.TU.AmTr_v1.0_scaffold00007.188, evm_27.TU.AmTr_v1.0_scaffold00269.2, evm_27.TU.AmTr_v1.0_scaffold00106.99, evm_27.TU.AmTr_v1.0_scaffold00006.324, evm_27.TU.AmTr_v1.0_scaffold00088.134, evm_27.TU.AmTr_v1.0_scaffold00032.166, evm_27.TU.AmTr_v1.0_scaffold00073.46, evm_27.TU.AmTr_v1.0_scaffold00119.6, evm_27.TU.AmTr_v1.0_scaffold00024.294,
evm_27.TU.AmTr_v1.0_scaffold00013.190, evm_27.TU.AmTr_v1.0_scaffold00111.101, evm_27.TU.AmTr_v1.0_scaffold00002.158, evm_27.TU.AmTr_v1.0_scaffold00004.199, evm_27.TU.AmTr_v1.0_scaffold00072.56, evm_27.TU.AmTr_v1.0_scaffold00116.36, evm_27.TU.AmTr_v1.0_scaffold00017.114, evm_27.TU.AmTr_v1.0_scaffold00041.6, evm_27.TU.AmTr_v1.0_scaffold00019.233, evm_27.TU.AmTr_v1.0_scaffold00040.125, evm_27.TU.AmTr_v1.0_scaffold00033.84, evm_27.TU.AmTr_v1.0_scaffold00013.240, evm_27.TU.AmTr_v1.0_scaffold00184.8, evm_27.TU.AmTr_v1.0_scaffold00059.32, evm_27.TU.AmTr_v1.0_scaffold00126.50, evm_27.TU.AmTr_v1.0_scaffold00030.76, evm_27.TU.AmTr_v1.0_scaffold00010.194, evm_27.TU.AmTr_v1.0_scaffold00031.29, evm_27.TU.AmTr_v1.0_scaffold00141.9, evm_27.TU.AmTr_v1.0_scaffold00077.106, evm_27.TU.AmTr_v1.0_scaffold00131.47, evm_27.TU.AmTr_v1.0_scaffold00099.92, evm_27.TU.AmTr_v1.0_scaffold02389.1, evm_27.TU.AmTr_v1.0_scaffold00018.156, evm_27.TU.AmTr_v1.0_scaffold00021.3,
evm_27.TU.AmTr_v1.0_scaffold00069.106, evm_27.TU.AmTr_v1.0_scaffold00090.15, evm_27.TU.AmTr_v1.0_scaffold00019.339, evm_27.TU.AmTr_v1.0_scaffold00055.76, evm_27.TU.AmTr_v1.0_scaffold00079.74, evm_27.TU.AmTr_v1.0_scaffold00066.168, evm_27.TU.AmTr_v1.0_scaffold00053.92, evm_27.TU.AmTr_v1.0_scaffold00002.2, evm_27.TU.AmTr_v1.0_scaffold00154.16, evm_27.TU.AmTr_v1.0_scaffold00002.668, evm_27.TU.AmTr_v1.0_scaffold00084.8, evm_27.TU.AmTr_v1.0_scaffold00119.109, evm_27.TU.AmTr_v1.0_scaffold00180.7, evm_27.TU.AmTr_v1.0_scaffold00045.162, evm_27.TU.AmTr_v1.0_scaffold00089.109, evm_27.TU.AmTr_v1.0_scaffold00041.292, evm_27.TU.AmTr_v1.0_scaffold00028.111, evm_27.TU.AmTr_v1.0_scaffold00060.94, evm_27.TU.AmTr_v1.0_scaffold00020.3, evm_27.TU.AmTr_v1.0_scaffold00050.74, evm_27.TU.AmTr_v1.0_scaffold00022.232, evm_27.TU.AmTr_v1.0_scaffold00098.51, evm_27.TU.AmTr_v1.0_scaffold00060.133, evm_27.TU.AmTr_v1.0_scaffold00002.513, evm_27.TU.AmTr_v1.0_scaffold00057.273,
evm_27.TU.AmTr_v1.0_scaffold00007.362, evm_27.TU.AmTr_v1.0_scaffold00026.33, evm_27.TU.AmTr_v1.0_scaffold00003.101, evm_27.TU.AmTr_v1.0_scaffold00047.183, evm_27.TU.AmTr_v1.0_scaffold00064.88, evm_27.TU.AmTr_v1.0_scaffold00018.43, evm_27.TU.AmTr_v1.0_scaffold00039.220, evm_27.TU.AmTr_v1.0_scaffold00092.62, evm_27.TU.AmTr_v1.0_scaffold00005.250, evm_27.TU.AmTr_v1.0_scaffold00086.37, evm_27.TU.AmTr_v1.0_scaffold00058.92, evm_27.TU.AmTr_v1.0_scaffold00016.210, evm_27.TU.AmTr_v1.0_scaffold00030.10, evm_27.TU.AmTr_v1.0_scaffold00077.99

Regulon: evm_27.TU.AmTr_v1.0_scaffold00016.212 targets
